Gut microbiome atlas model msp_1716: Propanoate metabolism
Organism: unclassified Roseburia (metagenomic species pangenome msp_1716)
10 reactions.
The model file names no subsystems; reactions are grouped by the subsystem or pathway that their identifiers have in BiGG, VMH, KEGG or MetaCyc, so a group may be only a fragment of its pathway.

- Pyruvate + Malonyl-CoA ⇌ Acetyl-CoA + Oxaloacetate in the cytosol. Malonyl-CoA:pyruvate carboxyltransferase (EC 2.1.3.1), no gene assigned.
- CoA + Propionyladenylate → AMP + Propionyl-CoA in the cytosol. Propinol adenylate:CoA ligase (AMP-forming) (EC 6.2.1.1, 6.2.1.17), no gene assigned.
- Phosphate + H+ + Propionyl-CoA ⇌ CoA + Propionyl phosphate in the cytosol. acetyl-CoA:phosphate acetyltransferase (EC 2.3.1.8), no gene assigned.
- ADP + Propionyl phosphate → ATP + H+ + Propionate in the cytosol. ATP:acetate phosphotransferase (EC 2.7.2.1, 2.7.2.15), no gene assigned.
- NADH + H+ + 2-Oxobutyrate → NAD + 2-Hydroxybutyrate in the cytosol. 2-Hydroxybutyrate:NAD+ oxidoreductase (EC 1.1.1.27), no gene assigned.
- Glycerone-phosphate → Phosphate + H+ + 2-Oxopropanal in the cytosol. Glycerone-phosphate phospho-lyase (EC 4.2.3.3), no gene assigned.
- PPi + Propionyladenylate → ATP + H+ + Propionate in the cytosol. Propanoate:CoA ligase (AMP-forming) (EC 6.2.1.1, 6.2.1.17), no gene assigned.
- NADH + H+ + L-Lactaldehyde → NAD + 1,2-Propanediol in the cytosol. Propane-1,2-diol:NAD+ oxidoreductase (EC 1.1.1.77), no gene assigned.
- NADH + H+ + Propanal → NAD + Optal in the cytosol. Propane-1,3-diol:NAD+ 1-oxidoreductase (EC 1.1.1.202), no gene assigned.
- CoA + 2-Oxobutyrate → Formate + Propionyl-CoA in the cytosol. Acetyl-CoA:formate C-acetyltransferase (EC 2.3.1.54), no gene assigned.